N(7)-methylguanine-tRNA biosynthesis in Phaeodactylum tricornutum CCAP 1055/1

Class: tRNA modification. Proteins placed by automatic annotation (unreviewed entries).

Member: tRNA (guanine(46)-N(7))-methyltransferase (EC 2.1.1.33). Genes: PHATR_46712 (B5Y3J6)
  guanosine(46) in tRNA + S-adenosyl-L-methionine = N(7)-methylguanosine(46) in tRNA + S-adenosyl-L-homocysteine [RHEA:42708]
